4-amino-2-methyl-5-diphosphomethylpyrimidine biosynthesis

Organism: Mimulus guttatus
Source: MguttatusCyc enzyme list, placed on PMN pathways by enzyme name (computationally predicted pathway/genome database)

Identifier: PWY-6890
Synonyms: HMP-PP biosynthesis
Pathway class: 4-amino-2-methyl-5-diphosphomethylpyrimidine biosynthesis
Part of: superpathway of thiamine diphosphate biosynthesis III (eukaryotes)
Linked pathways: 5-amino-1-(5-phospho-β-D-ribosyl)imidazole -> 5-Aminoimidazole Ribonucleotide Biosynthesis; 4-amino-2-methyl-5-(diphosphooxymethyl)pyrimidine -> thiamine diphosphate biosynthesis I (E. coli); 5-amino-1-(5-phospho-β-D-ribosyl)imidazole -> 5-aminoimidazole ribonucleotide biosynthesis I -> 5-aminoimidazole ribonucleotide biosynthesis II; 4-amino-2-methyl-5-(diphosphooxymethyl)pyrimidine -> thiamine diphosphate biosynthesis I (E. coli)
Evidence in the reference record: experimental

Summary (from the reference record of this pathway):
General Background Thiamin diphosphate, also known as vitamin B1, is known to play a fundamental role in energy metabolism. It is an essential cofactor for a variety of enzymes such as transketolase, pyruvate dehydrogenase, pyruvate decarboxylase, and α-ketoglutarate dehydrogenase [PMID 15326535]. Its discovery followed from the original early research on the anti-beriberi factor found in rice bran. Beriberi, a neurological disease, was particularly prevalent in Asia, where the refining of rice resulted in the removal of the thiamin-containing husk. Thiamin is synthesized de novo by microorganisms, plants and some lower eukaryotes (e.g. Plasmodium), but not by higher eukaryotes, which must obtain it through their diet. Thiamin biosynthesis is composed of the separate formation of the pyrimidine and thiazole moieties, which are subsequently coupled to form thiamine phosphate (see for example thiamine diphosphate biosynthesis II (Bacillus)). About This Pathway This pathway describes the synthesis of the pyrimidine moiety of thiamin. Starting with 5-amino-1-(5-phospho-β-D-ribosyl)imidazole, an intermdiate in purine biosynthesis, two enzymatic steps, catalyzed by ThiC and ThiD, produce 4-amino-2-methyl-5-(diphosphomethyl)pyrimidine. The first reaction is one of the most complicated rearrangement reactions known. The ThiC enzyme belongs to the radical SAM family, all members of which utilize S-adenosyl-L-methionine (SAM) to generate an 5'-deoxyadenosyl radical that in turn serves as an oxidant for a wide variety of enzymatic reactions [PMID 18953358]. The first stage of catalysis is the reduction of SAM to produce L-methionine and a 5-deoxyadenosyl radical, which is generated at the active site. The radical reacts directly with the substrate to catalyze a complex rearrangement reaction that includes two iterative hydrogen atom abstractions (which necessitates the regeneration of the radical following the first abstraction). C1' and C3' of the substrate, which are not inorporated into the product, are converted to formate and carbon monoxide, respectively [PMID 20886485]. The second enzyme, ThiD, is a simple kinase. It is a bifunctional enzyme, and can also phosphorylate 4-amino-2-methyl-5-pyrimidinemethanol, as a part of a thiamin salvage pathway (see thiamine salvage II) [PMID 14973012].

Reaction steps:
1. S-adenosyl-L-methionine + 5-amino-1-(5-phospho-β-D-ribosyl)imidazole => 4-amino-2-methyl-5-(phosphooxymethyl)pyrimidine + 5'-deoxyadenosine + L-methionine + formate + carbon monoxide + 3 H+ (EC 4.1.99.17; PYRIMSYN1-RXN)
   enzyme: phosphomethylpyrimidine synthase, encoded by Migut.G00281
2. 4-amino-2-methyl-5-(phosphooxymethyl)pyrimidine + ATP => 4-amino-2-methyl-5-(diphosphooxymethyl)pyrimidine + ADP (EC 2.7.4.7; PYRIMSYN3-RXN)
   no enzyme is linked to this step in the database

Genes (1): Migut.G00281
